Murein Recycling in Lactobacillus rennini DSM 20253
Subsystem of EMBL GEMs Lactobacillus rennini DSM 20253, a genome-scale metabolic model of Lactobacillus rennini DSM 20253. It holds 3 reactions.
The model file names no subsystems; reactions are grouped by the subsystem or pathway that their identifiers have in BiGG, VMH, KEGG or MetaCyc, so a group may be only a fragment of its pathway.

reaction | equation | compartment | EC | gene rule | PMID
MDDEP1pp: Murein D,D-endopeptidase (murein4px4p) (periplasm) | H2O + Two disacharide linked murein units, tetrapeptide corsslinked tetrapeptide (A2pm->D-ala) (middle of chain) -> Two linked disacharide tetrapeptide murein units (uncrosslinked, middle of chain) | periplasm | - | - | -
MLTGY1pp: Murein lytic transglycosylase (murein4p4p) (periplasm) | Two linked disacharide tetrapeptide murein units (uncrosslinked, middle of chain) -> 2 N-Acetyl-D-glucosamine(anhydrous)N-Acetylmuramyl-tetrapeptide | periplasm | - | - | -
AGM4PApp: N-Acetyl-D-glucosamine(anhydrous)N-Acetylmuramyl-tetrapeptide amidase (periplasm) | N-Acetyl-D-glucosamine(anhydrous)N-Acetylmuramyl-tetrapeptide + H2O -> L-alanine-D-glutamate-meso-2,6-diaminoheptanedioate-D-alanine + N-Acetyl-D-glucosamine(anhydrous)N-Acetylmuramic acid | periplasm | - | - | -